GMP biosynthesis in Salegentibacter agarivorans

Class: Purine metabolism. Proteins placed by automatic annotation (unreviewed entries).

Sub-pathway: GMP from XMP (L-Gln route)
Step 1 of 1: GMP synthase (glutamine-hydrolyzing) (EC 6.3.5.2). Genes: guaA (SAMN04488033_13040, A0A1I2PE66)
  XMP + L-glutamine + ATP + H2O = GMP + L-glutamate + AMP + diphosphate + 2 H(+) [RHEA:11680]
